Cyanoamino acid metabolism in Chlorella ohadii
Subsystem of Chlorella Ohadii GEM (fayazsoleymani/c_ohadii_GEM), a genome-scale metabolic model of Chlorella ohadii. It holds 3 reactions and 7 genes.

1. (5-glutamyl)-peptide:amino-acid 5-glutamyltransferase (R03970)
   L-glutamate + 3-cyano-L-alanine -> gamma-Glutamyl-beta-cyanoalanine + H2O  (mitochondrion)
   Genes: KAI7838520.1

2. gamma-glutamyl-beta-aminopropiononitrile amidohydrolase (R03971)
   beta-aminopropionitrile + L-glutamate -> gamma-Glutamyl-beta-aminopropiononitrile + H2O  (mitochondrion)
   Genes: KAI7838520.1

3. beta-D-glucoside glucohydrolase (R10039)
   lotaustralin + H2O -> (2S)-2-hydroxy-2-methylbutanenitrile + beta-D-glucopyranose  (cytoplasm)
   Genes: KAI7837513.1 or KAI7841512.1 or KAI7841916.1 or KAI7839664.1 or KAI7836464.1 or KAI7836814.1